A KEGG organism pathway
Organism: Frateuria soli (Prokaryotes > Bacteria > other Gammaproteobacteria > Frateuria)
Derived from the reference map by orthology, which does not show that the pathway is active here.

Interactions and regulation (reference wiring, genes placed by orthology):
* LQ771_01670 [MMAB] activates Cob(II)alamin by binding.

Genes:
* LQ771_01670: cob(I)yrinic acid a,c-diamide adenosyltransferase [K00798; EC 2.5.1.17]
* metH (LQ771_04405): methionine synthase [K00548; EC 2.1.1.13]
* LQ771_04410: homocysteine S-methyltransferase family protein [K00548; EC 2.1.1.13]

Name of this pathway: Cobalamin transport and metabolism - Frateuria soli
KEGG pathway fsg04980
Class: Organismal Systems > Digestive system
